A KEGG organism pathway
Organism: Pediococcus inopinatus (Prokaryotes > Bacteria > Bacilli > Pediococcus)
Derived from the reference map by orthology, which does not show that the pathway is active here.
Only part of this genome's gene assignments is listed here.

Reaction sequence 1 (genes listed for only part of it):
1) IMP => Xanthosine 5'-phosphate. Reaction R01130.
2) Xanthosine 5'-phosphate => GMP. ATP + Xanthosine 5'-phosphate + Ammonia <=> AMP + Diphosphate + GMP (R01230, EC 6.3.5.2). Catalysed by GMP synthase (glutamine-hydrolysing): PI20285_01770. Alternatively: ATP + Xanthosine 5'-phosphate + L-Glutamine + H2O <=> AMP + Diphosphate + GMP + L-Glutamate (R01231, EC 6.3.5.2). Catalysed by GMP synthase (glutamine-hydrolysing): PI20285_01770.
3) GMP <=> GDP. ATP + GMP <=> ADP + GDP (R00332, EC 2.7.4.8). Catalysed by guanylate kinase: PI20285_01470.
4) GDP <=> GTP. Reaction R00330.

Further reactions:
Aminoimidazole ribotide => 5-Carboxyamino-1-(5-phospho-D-ribosyl)imidazole. ATP + Aminoimidazole ribotide + HCO3- <=> ADP + Orthophosphate + 5-Carboxyamino-1-(5-phospho-D-ribosyl)imidazole (R07404, EC 6.3.4.18). Catalysed by 5-(carboxyamino)imidazole ribonucleotide synthase: PI20285_02750.
dGMP <=> dGDP. ATP + dGMP <=> ADP + dGDP (R02090, EC 2.7.4.8). Catalysed by guanylate kinase: PI20285_01470.
dZMP => dZDP. dZMP + ATP <=> dZDP + ADP (R12852, EC 2.7.4.8). Catalysed by guanylate kinase: PI20285_01470.
GTP => Guanosine 3'-diphosphate 5'-triphosphate. ATP + GTP <=> AMP + Guanosine 3'-diphosphate 5'-triphosphate (R00429, EC 2.7.6.5). Catalysed by GTP diphosphokinase / guanosine-3',5'-bis(diphosphate) 3'-diphosphatase: PI20285_04465; GTP pyrophosphokinase: PI20285_05500, PI20285_09875.
Guanosine 3',5'-bis(diphosphate) <=> GDP. Guanosine 3',5'-bis(diphosphate) + H2O <=> GDP + Diphosphate (R00336, EC 3.1.7.2). Catalysed by GTP diphosphokinase / guanosine-3',5'-bis(diphosphate) 3'-diphosphatase: PI20285_04465.
2',3'-Cyclic AMP => 3'-AMP. 2',3'-Cyclic AMP + H2O <=> 3'-AMP (R03537, EC 3.1.4.16). Catalysed by 2',3'-cyclic-nucleotide 2'-phosphodiesterase / 3'-nucleotidase: PI20285_02380, PI20285_08605.
3'-AMP => Adenosine. 3'-AMP + H2O <=> Adenosine + Orthophosphate (R01562, EC 3.1.3.6). Catalysed by 2',3'-cyclic-nucleotide 2'-phosphodiesterase / 3'-nucleotidase: PI20285_02380, PI20285_08605.
2',3'-Cyclic GMP => Guanosine 3'-phosphate. 2',3'-Cyclic GMP + H2O <=> Guanosine 3'-phosphate (R05135, EC 3.1.4.16). Catalysed by 2',3'-cyclic-nucleotide 2'-phosphodiesterase / 3'-nucleotidase: PI20285_02380, PI20285_08605.
Guanosine 3'-phosphate => Guanosine. Guanosine 3'-phosphate + H2O <=> Guanosine + Orthophosphate (R02148, EC 3.1.3.6). Catalysed by 2',3'-cyclic-nucleotide 2'-phosphodiesterase / 3'-nucleotidase: PI20285_02380, PI20285_08605.

Name of this pathway: Purine metabolism - Pediococcus inopinatus
KEGG pathway pio00230
Class: Metabolism > Nucleotide metabolism
